# Phosphotransferase system (PTS) - Escherichia fergusonii
KEGG pathway efe02060
Organism: Escherichia fergusonii (Prokaryotes > Bacteria > Enterobacteria > Escherichia)
Derived from the reference map by orthology, which does not show that the pathway is active here.
Class: Environmental Information Processing > Membrane transport

[Interactions and regulation (reference wiring, genes placed by orthology)]
ptsI activates ptsH/EFER_3475 [ptsH] by phosphorylation.
ptsH/EFER_3475 [ptsH] activates the complex of crr + ptsG, nagE, crr, bglF, the complex of ascF + crr, the complex of treB + crr, the complex of murP + crr, the complex of chbC/EFER_3957 [celB] + chbB/EFER_3956 [celA] + chbA/EFER_3959 [celC], cmtB/cmtA/mtlA, mngA, the complex of manZ + manY + manX, the complex of EFER_4078 [sorM] + EFER_4079 [sorA] + EFER_4080 [sorB] + EFER_4081 [sorF], the complex of agaV + EFER_4358 [agaE] + EFER_4359 [agaW] + EFER_4357 [agaF], the complex of agaB + EFER_4357 [agaF] + agaD + agaC, the complex of EFER_3472 [gatB] + EFER_3473 [gatC] + EFER_3471 [gatA] and the complex of ulaA/EFER_0868 [ulaA] + ulaC/EFER_0866 [ulaC] + ulaB/EFER_0867 [ulaB] by phosphorylation.
The complex of crr + ptsG is linked to D-Glucose 6-phosphate (relation type not given).
The complex of manZ + manY + manX is linked to D-Mannose 6-phosphate (relation type not given).
nagE is linked to N-Acetyl-D-glucosamine 6-phosphate (relation type not given).
crr is linked to Maltose 6'-phosphate/D-Glucose 6-phosphate (relation type not given).
The complex of EFER_4078 [sorM] + EFER_4079 [sorA] + EFER_4080 [sorB] + EFER_4081 [sorF] is linked to Sorbose 1-phosphate (relation type not given).
bglF is linked to Arbutin 6-phosphate/Salicin 6-phosphate (relation type not given).
The complex of ascF + crr is linked to Arbutin 6-phosphate/Salicin 6-phosphate/6-Phospho-beta-D-glucosyl-(1,4)-D-glucose (relation type not given).
The complex of agaB + EFER_4357 [agaF] + agaD + agaC is linked to D-Galactosamine 6-phosphate (relation type not given).
The complex of agaV + EFER_4358 [agaE] + EFER_4359 [agaW] + EFER_4357 [agaF] is linked to N-Acetyl-D-galactosamine 6-phosphate (relation type not given).
The complex of murP + crr is linked to N-Acetylmuramic acid 6-phosphate (relation type not given).
The complex of treB + crr is linked to alpha,alpha'-Trehalose 6-phosphate (relation type not given).
The complex of EFER_3472 [gatB] + EFER_3473 [gatC] + EFER_3471 [gatA] is linked to Galactitol 1-phosphate (relation type not given).
mngA is linked to 2-O-(6-Phospho-alpha-mannosyl)-D-glycerate (relation type not given).
cmtB/cmtA/mtlA is linked to D-Mannitol 1-phosphate (relation type not given).
The complex of ulaA/EFER_0868 [ulaA] + ulaC/EFER_0866 [ulaC] + ulaB/EFER_0867 [ulaB] is linked to L-Ascorbate 6-phosphate (relation type not given).
The complex of chbC/EFER_3957 [celB] + chbB/EFER_3956 [celA] + chbA/EFER_3959 [celC] is linked to N,N'-Diacetylchitobiose 6'-phosphate/6-Phospho-beta-D-glucosyl-(1,4)-D-glucose (relation type not given).
ptsI activates fruB/ptsH/EFER_3475 [ptsH] by phosphorylation.
fruB/ptsH/EFER_3475 [ptsH] activates fruA by phosphorylation.
D-Glucose is linked to the complex of crr + ptsG (relation type not given).
D-Mannose is linked to the complex of manZ + manY + manX (relation type not given).
fruK is linked to beta-D-Fructose 1,6-bisphosphate (relation type not given).
N-Acetyl-D-glucosamine is linked to nagE (relation type not given).
Maltose/D-Glucose is linked to crr (relation type not given).
Sorbose is linked to the complex of EFER_4078 [sorM] + EFER_4079 [sorA] + EFER_4080 [sorB] + EFER_4081 [sorF] (relation type not given).
ptsP activates npr by phosphorylation.
npr activates ptsN by phosphorylation.
Arbutin/Salicin is linked to bglF (relation type not given).
Arbutin/Salicin/Cellobiose is linked to the complex of ascF + crr (relation type not given).
N-Acetyl-D-galactosamine is linked to the complex of agaV + EFER_4358 [agaE] + EFER_4359 [agaW] + EFER_4357 [agaF] (relation type not given).
D-Galactosamine is linked to the complex of agaB + EFER_4357 [agaF] + agaD + agaC (relation type not given).
Nitrogen is linked to ptsN (relation type not given).
alpha,alpha-Trehalose is linked to the complex of treB + crr (relation type not given).
N-Acetylmuramate is linked to the complex of murP + crr (relation type not given).
Galactitol is linked to the complex of EFER_3472 [gatB] + EFER_3473 [gatC] + EFER_3471 [gatA] (relation type not given).
Mannitol is linked to cmtB/cmtA/mtlA (relation type not given).
2-O-(alpha-D-Mannosyl)-D-glycerate is linked to mngA (relation type not given).
Ascorbate is linked to the complex of ulaA/EFER_0868 [ulaA] + ulaC/EFER_0866 [ulaC] + ulaB/EFER_0867 [ulaB] (relation type not given).
Cellobiose/Chitobiose is linked to the complex of chbC/EFER_3957 [celB] + chbB/EFER_3956 [celA] + chbA/EFER_3959 [celC] (relation type not given).

[Genes]
ptsI (EFER_0756): PEP-protein phosphotransferase of PTS system (enzyme I) [K08483; EC 2.7.3.9]
ptsH (EFER_0757): phosphohistidinoprotein-hexose phosphotransferase component of PTS system (Hpr) [K02784]
EFER_3475: putative phosphocarrier HPr protein of a carbohydrate phosphotransferase system [K02784]
crr (EFER_0755): glucose-specific enzyme IIA component of PTS [K02777; EC 2.7.1.-]
ptsG (EFER_1826): fused glucose-specific PTS enzymes: IIB component; IIC component [K02779; EC 2.7.1.199]
nagE (EFER_2430): fused N-acetyl glucosamine specific PTS enzymes: IIC component; IIB component; IIA component [K02804; EC 2.7.1.193]
bglF (EFER_4020): fused beta-glucoside-specific PTS enzymes: IIA component; IIB component; IIC component [K02757; EC 2.7.1.-]
ascF (EFER_0362): fused cellobiose/arbutin/salicin-specific PTS enzymes: IIB component; IIC component [K02753; EC 2.7.1.-]
EFER_3978: putative PTS system alpha-glucoside-specific EIICB component [K02750; EC 2.7.1.208, 2.7.1.-]
treB (EFER_4322): fused trehalose(maltose)-specific PTS enzyme: IIB component; IIC component [K02819; EC 2.7.1.201]
murP (EFER_0743): putative fused PTS enzymes: IIB component; IIC component [K11192; EC 2.7.1.192]
cmtB (EFER_2865): putative mannitol-specific enzyme IIA component of PTS [K02798; EC 2.7.1.197]
cmtA (EFER_2864): fused mannitol-specific PTS enzymes: IIB component; IIC component [K02800; EC 2.7.1.197]
mtlA (EFER_3590): fused mannitol-specific PTS enzymes: IIA components; IIB components; IIC components [K02800; EC 2.7.1.197]
mngA (EFER_2373): fused 2-O-a-mannosyl-D-glycerate specific PTS enzymes: IIA component; IIB component; IIC component [K11200; EC 2.7.1.195]
chbA (EFER_1331): N,N'-diacetylchitobiose-specific enzyme IIA component of PTS [K02759; EC 2.7.1.196, 2.7.1.205]
EFER_3959: putative chitobiose/cellobiose phosphotransferase enzyme IIA component [K02759; EC 2.7.1.196, 2.7.1.205]
chbB (EFER_1329): N,N'-diacetylchitobiose-specific enzyme IIB component of PTS [K02760; EC 2.7.1.196, 2.7.1.205]
EFER_3956: putative PTS subunit cellobiose/Chitosan phosphotransferase enzyme IIB component [K02760; EC 2.7.1.196, 2.7.1.205]
chbC (EFER_1330): N,N'-diacetylchitobiose-specific enzyme IIC component of PTS [K02761]
EFER_3957: putative PTS subunit, cellobiose/chitosan-specific IIC component [K02761]
manX (EFER_1259): fused mannose-specific PTS enzymes: IIA component; IIB component [K02794; EC 2.7.1.191]
manY (EFER_1258): mannose-specific enzyme IIC component of PTS [K02795]
manZ (EFER_1257): mannose-specific enzyme IID component of PTS [K02796]
EFER_4081: sorbose-specific phosphotransferase enzyme IIA component (PTS system) [K02812; EC 2.7.1.206]
EFER_4080: sorbose-specific phosphotransferase enzyme IIB component (PTS system) [K02813; EC 2.7.1.206]
EFER_4079: sorbose permease IIC component (PTS system) [K02814]
EFER_4078: sorbose permease IID component [K02815]
EFER_4357: putative phosphotransferase system enzyme subunit (N-acetyl-galactosamine / galactosamine PTS system enzyme IIA component) [K02744; EC 2.7.1.-]
agaV (EFER_4360): N-acetylgalactosamine-specific enzyme IIB component of PTS [K02745; EC 2.7.1.-]
EFER_4359: putative enzyme IIC component of PTS [K02746]
EFER_4358: putative hexose/hexosamine family PTS permease IID component [K02747]
agaB (EFER_4353): N-acetylgalactosamine-specific enzyme IIB component of PTS [K10984; EC 2.7.1.-]
agaC (EFER_4352): N-acetylgalactosamine-specific enzyme IIC component of PTS [K10985]
agaD (EFER_4351): N-acetylgalactosamine-specific enzyme IID component of PTS [K10986]
EFER_3471: putative phosphotransferase system enzyme subunit IIA [K02773; EC 2.7.1.200]
EFER_3472: putative phosphotransferase system enzyme IIB [K02774; EC 2.7.1.200]
EFER_3473: putative phosphotransferase system permease component IIC [K02775]
ulaC (EFER_4248): L-ascorbate-specific enzyme IIA component of PTS [K02821; EC 2.7.1.194]
EFER_0866: putative phosphotransferase enzyme IIA component [K02821; EC 2.7.1.194]
ulaB (EFER_4247): L-ascorbate-specific enzyme IIB component of PTS [K02822; EC 2.7.1.194]
EFER_0867: putative phosphotransferase transport system, IIB component [K02822; EC 2.7.1.194]
ulaA (EFER_4246): L-ascorbate-specific enzyme IIC component of PTS [K03475]
EFER_0868: putative phosphotransferase transport system, IIC component [K03475]
fruB (EFER_2256): fused fructose-specific PTS enzymes: IIA component; HPr component [K11183; EC 2.7.1.202]
fruA (EFER_2254): fused fructose-specific PTS enzymes: IIB component; IIC components [K02770; EC 2.7.1.202]
fruK (EFER_2255): fructose-1-phosphate kinase [K00882; EC 2.7.1.56]
ptsP (EFER_2762): fused PTS enzyme: PEP-protein phosphotransferase (enzyme I); GAF domain containing protein [K08484; EC 2.7.3.9]
npr (EFER_3183): phosphohistidinoprotein-hexose phosphotransferase component of N-regulated PTS system (Npr) [K08485]
ptsN (EFER_3181): sugar-specific enzyme IIA component of PTS [K02806; EC 2.7.1.-]
